Protein pupylation in Corynebacterium appendicis CIP 107643

Class: Protein modification. Proteins placed by automatic annotation (unreviewed entries).

Other members. Genes: pafA (SAMN05444817_102235, A0A1N7IWT7)
